Organism: Stanieria cyanosphaera PCC 7437. Proteins placed by automatic annotation (unreviewed entries).

Member: beta-ketoacyl-[acyl-carrier-protein] synthase III (EC 2.3.1.180); branched-chain beta-ketoacyl-[acyl-carrier-protein] synthase (EC 2.3.1.300). Genes: fabH (Sta7437_1317, K9XS23)
  malonyl-[ACP] + acetyl-CoA + H(+) = 3-oxobutanoyl-[ACP] + CO2 + CoA [RHEA:12080]
  2-methylpropanoyl-CoA + malonyl-[ACP] + H(+) = 4-methyl-3-oxopentanoyl-[ACP] + CO2 + CoA [RHEA:42268]
  3-methylbutanoyl-CoA + malonyl-[ACP] + H(+) = 5-methyl-3-oxohexanoyl-[ACP] + CO2 + CoA [RHEA:42272]
  (2S)-2-methylbutanoyl-CoA + malonyl-[ACP] + H(+) = (4S)-4-methyl-3-oxohexanoyl-[ACP] + CO2 + CoA [RHEA:42276]
Member: 3-oxoacyl-[acyl-carrier-protein] reductase (EC 1.1.1.100). Genes: Sta7437_2182 (K9XUH5)
  a (3R)-hydroxyacyl-[ACP] + NADP(+) = a 3-oxoacyl-[ACP] + NADPH + H(+) [RHEA:17397]
Member: beta-ketoacyl-[acyl-carrier-protein] synthase I (EC 2.3.1.41); beta-ketoacyl-[acyl-carrier-protein] synthase II (EC 2.3.1.179). Genes: Sta7437_0918 (K9XR09)
  a fatty acyl-[ACP] + malonyl-[ACP] + H(+) = a 3-oxoacyl-[ACP] + holo-[ACP] + CO2 [RHEA:22836]
  (9Z)-hexadecenoyl-[ACP] + malonyl-[ACP] + H(+) = 3-oxo-(11Z)-octadecenoyl-[ACP] + holo-[ACP] + CO2 [RHEA:55040]
Other members. Genes: acpP (Sta7437_0917, K9XPF8), Sta7437_4150 (K9Y112)

Pathway: fatty acid biosynthesis (lipid metabolism) in Stanieria cyanosphaera PCC 7437.
